Protoheme biosynthesis in Terrihabitans soli

Class: Porphyrin-containing compound metabolism. Proteins placed by automatic annotation (unreviewed entries).

Sub-pathway: protoheme from protoporphyrin-IX
Step 1 of 1: protoporphyrin ferrochelatase (EC 4.98.1.1); coproporphyrin ferrochelatase (EC 4.99.1.9). Genes: hemH (IZ6_05150, A0A6S6QSB5)
  heme b + 2 H(+) = protoporphyrin IX + Fe(2+) [RHEA:22584]
  Fe-coproporphyrin III + 2 H(+) = coproporphyrin III + Fe(2+) [RHEA:49572]
